Terpenoid backbone biosynthesis - Methanobacterium sp. BAmetb5
KEGG pathway meto00900
Organism: Methanobacterium sp. BAmetb5 (Prokaryotes > Archaea > Methanobacteriota > Methanobacterium)
Derived from the reference map by orthology, which does not show that the pathway is active here.
Class: Metabolism > Metabolism of terpenoids and polyketides

C5 isoprenoid biosynthesis, mevalonate pathway, archaea (module M00849, complete in this genome)
(1) Acetyl-CoA <=> Acetoacetyl-CoA. 2 Acetyl-CoA <=> CoA + Acetoacetyl-CoA (R00238, EC 2.3.1.9). Catalysed by acetyl-CoA C-acetyltransferase: CIT02_03055.
(2) Acetoacetyl-CoA + Acetyl-CoA => (S)-3-Hydroxy-3-methylglutaryl-CoA. (S)-3-Hydroxy-3-methylglutaryl-CoA + CoA <=> Acetyl-CoA + H2O + Acetoacetyl-CoA (R01978, EC 2.3.3.10). Catalysed by hydroxymethylglutaryl-CoA synthase: CIT02_03050.
(3) (S)-3-Hydroxy-3-methylglutaryl-CoA => (R)-Mevalonate. (R)-Mevalonate + CoA + 2 NADP+ <=> (S)-3-Hydroxy-3-methylglutaryl-CoA + 2 NADPH + 2 H+ (R02082, EC 1.1.1.34). Catalysed by hydroxymethylglutaryl-CoA reductase (NADPH): hmgA (CIT02_11195).
(4) (R)-Mevalonate => (R)-5-Phosphomevalonate. ATP + (R)-Mevalonate <=> ADP + (R)-5-Phosphomevalonate (R02245, EC 2.7.1.36). Catalysed by mevalonate kinase: mvk (CIT02_00410).
(5) (R)-5-Phosphomevalonate => trans-Anhydromevalonate 5-phosphate. (R)-5-Phosphomevalonate <=> trans-Anhydromevalonate 5-phosphate + H2O (R12894, EC 4.2.1.182). Catalysed by phosphomecalonate degydratase small subunit: CIT02_06640; phosphomecalonate degydratase large subunit: CIT02_07305.
(6) trans-Anhydromevalonate 5-phosphate => Isopentenyl phosphate. trans-Anhydromevalonate 5-phosphate <=> Isopentenyl phosphate + CO2 (R12895, EC 4.1.1.126). Catalysed by flavin prenyltransferase: CIT02_01170; anhydromevalonate phosphate decarboxylase: CIT02_07800.
(7) From the product of step 3: (R)-Mevalonate => (R)-Mevalonate 3-phosphate. Reaction R10779. No gene is listed for this step.
(8) (R)-Mevalonate 3-phosphate => (R)-Mevalonate 3,5-bisphosphate. Reaction R10780. No gene is listed for this step.
(9) (R)-Mevalonate 3,5-bisphosphate => Isopentenyl phosphate. Reaction R10781. No gene is listed for this step.
(10) Isopentenyl phosphate => Isopentenyl diphosphate. ATP + Isopentenyl phosphate <=> ADP + Isopentenyl diphosphate (R10093, EC 2.7.4.26). Catalysed by isopentenyl phosphate kinase: CIT02_00415.
(11) Isopentenyl diphosphate <=> Dimethylallyl diphosphate (R01123, EC 5.3.3.2). Catalysed by isopentenyl-diphosphate Delta-isomerase: CIT02_00420.

C10-C20 isoprenoid biosynthesis, bacteria (module M00364, complete in this genome)
(1) Dimethylallyl diphosphate + Isopentenyl diphosphate => Geranyl diphosphate. Dimethylallyl diphosphate + Isopentenyl diphosphate <=> Diphosphate + Geranyl diphosphate (R01658, EC 2.5.1.1). Catalysed by geranylgeranyl diphosphate synthase, type I: CIT02_00430.
(2) Geranyl diphosphate + Isopentenyl diphosphate => trans,trans-Farnesyl diphosphate. Geranyl diphosphate + Isopentenyl diphosphate <=> Diphosphate + trans,trans-Farnesyl diphosphate (R02003, EC 2.5.1.10). Catalysed by geranylgeranyl diphosphate synthase, type I: CIT02_00430.
(3) trans,trans-Farnesyl diphosphate + Isopentenyl diphosphate => Geranylgeranyl diphosphate. trans,trans-Farnesyl diphosphate + Isopentenyl diphosphate <=> Diphosphate + Geranylgeranyl diphosphate (R02061, EC 2.5.1.29). Catalysed by geranylgeranyl diphosphate synthase, type I: CIT02_00430.

Further reactions
* Geranylgeranyl diphosphate => tritrans,heptacis-Undecaprenyl diphosphate. Geranylgeranyl diphosphate + 7 Isopentenyl diphosphate <=> 7 Diphosphate + tritrans,heptacis-Undecaprenyl diphosphate (R09730, EC 2.5.1.89). Catalysed by tritrans,polycis-undecaprenyl-diphosphate synthase [geranylgeranyl-diphosphate specific]: uppS (CIT02_03890).

Modules complete in this genome
* C10-C20 isoprenoid biosynthesis, bacteria (M00364)
* C10-C20 isoprenoid biosynthesis, archaea (M00365)
* C5 isoprenoid biosynthesis, mevalonate pathway, archaea (M00849)
